A KEGG organism pathway
Organism: Campylobacter sputorum (Prokaryotes > Bacteria > Campylobacterota > Campylobacter)
Derived from the reference map by orthology, which does not show that the pathway is active here.

Reactions:
* alpha-Aminopropiononitrile => Alanine. alpha-Aminopropiononitrile + 2 H2O <=> Alanine + Ammonia (R03542, EC 3.5.5.1). Catalysed by nitrilase: CSF_0385.
* gamma-Amino-gamma-cyanobutanoate => Glutamate. gamma-Amino-gamma-cyanobutanoate + 2 H2O <=> Glutamate + Ammonia (R01887, EC 3.5.5.1). Catalysed by nitrilase: CSF_0385.
* L-Asparagine => L-Aspartate. L-Asparagine + H2O <=> L-Aspartate + Ammonia (R00485, EC 3.5.1.1). Catalysed by L-asparaginase: ansB1 (CSF_0583), ansB2 (CSF_1611).
* Glycine <=> L-Serine. 5,10-Methylenetetrahydrofolate + Glycine + H2O <=> Tetrahydrofolate + L-Serine (R00945, EC 2.1.2.1). Catalysed by glycine hydroxymethyltransferase: glyA (CSF_0649).

Compounds on the reference map, across all species:
Ammonia; Glycine; L-Aspartate; L-Serine; L-Phenylalanine; L-Tyrosine; L-Cysteine; L-Asparagine; L-Valine; Glutamate; L-Isoleucine; Formamide; Mandelonitrile; Prunasin; Hydrogen cyanide; Alanine; Linamarin; 3-Cyano-L-alanine; Acetone cyanohydrin; N-Hydroxy-L-tyrosine; (E)-2-Methylpropanal oxime; (S)-4-Hydroxymandelonitrile; (E)-4-Hydroxyphenylacetaldoxime; Dhurrin; 3-Aminopropiononitrile; gamma-Glutamyl-beta-cyanoalanine; alpha-Aminopropiononitrile; gamma-Amino-gamma-cyanobutanoate; gamma-Glutamyl-beta-aminopropiononitrile; Amygdalin; Lotaustralin; N,N-Dihydroxy-L-tyrosine; Phenylacetonitrile; (Z)-Phenylacetaldehyde oxime; (2R)-2-Hydroxy-2-methylbutanenitrile; (E)-2-Methylbutanal oxime; N-Hydroxy-L-phenylalanine; (E)-Phenylacetaldoxime; N,N-Dihydroxy-L-phenylalanine; N-Hydroxy-L-isoleucine; N,N-Dihydroxy-L-isoleucine; (Z)-2-Methylbutanal oxime; N-Hydroxy-L-valine; N,N-Dihydroxy-L-valine; (Z)-2-Methylpropanal oxime

This pathway is Cyanoamino acid metabolism - Campylobacter sputorum.
KEGG pathway cspf00460
Class: Metabolism > Metabolism of other amino acids

Related pathways:
* Alanine, aspartate and glutamate metabolism; Glycine, serine and threonine metabolism; Cysteine and methionine metabolism; Valine, leucine and isoleucine biosynthesis; Tyrosine metabolism; Phenylalanine metabolism; beta-Alanine metabolism; Selenocompound metabolism; D-Amino acid metabolism; Glutathione metabolism; Nitrogen metabolism
